Trehalose biosynthesis in Allosphingosinicella flava

Class: Glycan biosynthesis. Proteins placed by automatic annotation (unreviewed entries).

Member: alpha,alpha-trehalose-phosphate synthase (UDP-forming) (EC 2.4.1.15). Genes: otsA (IC614_05375, A0A7T2GLD8)
  D-glucose 6-phosphate + UDP-alpha-D-glucose = alpha,alpha-trehalose 6-phosphate + UDP + H(+) [RHEA:18889]
Member: trehalose-phosphatase (EC 3.1.3.12). Genes: otsB (IC614_05385, A0A7T2GM18)
  alpha,alpha-trehalose 6-phosphate + H2O = alpha,alpha-trehalose + phosphate [RHEA:23420]
